Citrate cycle (TCA cycle) in uncultured Sulfuricurvum sp. RIFRC-1
Subsystem of Path2Models BMID000000142380, a genome-scale metabolic model of uncultured Sulfuricurvum sp. RIFRC-1. It holds 26 reactions and 30 genes.
The model assigns no subsystems; reactions are grouped by the KEGG pathway of their KEGG reaction, so a group may be only a fragment of its pathway. Arrows are two-way because the pipeline did not curate directions.

- H(+) + oxalatosuccinate(3-) ⇌ CO(2) + 2-oxoglutarate in the intracellular. oxalosuccinate carboxy-lyase (2-oxoglutarate-forming) (EC 1.1.1.41, 1.1.1.42, 4.1.1.-), encoded by B649_06130.
- 2 H(+) + CO(2) + 2 reduced ferredoxin + succinyl-CoA(5-) ⇌ CoA + 2 oxidized ferredoxin + 2-oxoglutarate in the intracellular. 2-oxoglutarate:ferredoxin oxidoreductase (decarboxylating) (EC 1.2.7.3), encoded by B649_04325 or B649_04330 or B649_06085 or B649_06090 or B649_06095 or B649_06100.
- NAD(+) + isocitrate(3-) ⇌ NADH(2-) + CO(2) + 2-oxoglutarate in the intracellular. Isocitrate:NAD+ oxidoreductase (decarboxylating) (EC 1.1.1.286, 1.1.1.41), encoded by B649_06130.
- 2 H(+) + 2-oxoglutarate + Thiamine diphosphate ⇌ CO(2) + 3-Carboxy-1-hydroxypropyl-ThPP in the intracellular. R00621 (EC 1.2.4.2), encoded by B649_04325 or B649_04330 or B649_06085 or B649_06090 or B649_06095 or B649_06100.
- [Dihydrolipoyllysine-residue succinyltransferase] S-succinyldihydrolipoyllysine + Thiamine diphosphate ⇌ 3-Carboxy-1-hydroxypropyl-ThPP + Enzyme N6-(lipoyl)lysine in the intracellular. R03316 (EC 1.2.4.2), encoded by B649_04325 or B649_04330 or B649_06085 or B649_06090 or B649_06095 or B649_06100.
- H(+) + NADH(2-) + Enzyme N6-(lipoyl)lysine ⇌ dihydrolipoylprotein + NAD(+) in the intracellular. enzyme N6-(dihydrolipoyl)lysine:NAD+ oxidoreductase (EC 1.8.1.4), encoded by B649_04325 or B649_04330 or B649_06085 or B649_06090 or B649_06095 or B649_06100 or B649_11040 or B649_11045 or B649_11050 or B649_11055.
- dihydrolipoylprotein + succinyl-CoA(5-) ⇌ CoA + [Dihydrolipoyllysine-residue succinyltransferase] S-succinyldihydrolipoyllysine in the intracellular. succinyl-CoA:enzyme N6-(dihydrolipoyl)lysine S-succinyltransferase (EC 2.3.1.61), encoded by B649_04325 or B649_04330 or B649_06085 or B649_06090 or B649_06095 or B649_06100.
- dihydrolipoylprotein + acetyl-CoA(4-) ⇌ CoA + [Dihydrolipoyllysine-residue acetyltransferase] S-acetyldihydrolipoyllysine in the intracellular. acetyl-CoA:enzyme N6-(dihydrolipoyl)lysine S-acetyltransferase (EC 2.3.1.12), encoded by B649_11040 or B649_11045 or B649_11050 or B649_11055.
- H(+) + [Dihydrolipoyllysine-residue acetyltransferase] S-acetyldihydrolipoyllysine + Thiamine diphosphate ⇌ 2-Hydroxyethyl-ThPP + Enzyme N6-(lipoyl)lysine in the intracellular. R03270 (EC 1.2.4.1), encoded by B649_11040 or B649_11045 or B649_11050 or B649_11055.
- H(+) + H(+) + pyruvate + Thiamine diphosphate ⇌ CO(2) + 2-Hydroxyethyl-ThPP in the intracellular. pyruvate:thiamin diphosphate acetaldehydetransferase (decarboxylating) (EC 1.2.4.1, 2.2.1.6, 4.1.1.1), encoded by B649_05305 or B649_05310 or B649_09975 or B649_11040 or B649_11045 or B649_11050 or B649_11055.
- CO(2) + ADP + phosphoenolpyruvate ⇌ ATP + oxaloacetate in the intracellular. ATP:oxaloacetate carboxy-lyase (transphosphorylating;phosphoenolpyruvate-forming) (EC 4.1.1.49), encoded by B649_10350.
- H2O + acetyl-CoA(4-) + oxaloacetate ⇌ H(+) + CoA + citrate in the intracellular. acetyl-CoA:oxaloacetate C-acetyltransferase (thioester-hydrolysing) (EC 2.3.3.1, 2.3.3.3, 4.1.3.7), encoded by B649_05995 or B649_07200.
- H2O + cis-aconitate(3-) ⇌ citrate in the intracellular. citrate hydro-lyase (cis-aconitate-forming) (EC 4.2.1.3, 4.2.1.4), encoded by B649_05075.
- CoA + citrate + ATP ⇌ acetyl-CoA(4-) + oxaloacetate + ADP + phosphate in the intracellular. acetyl-CoA:oxaloacetate C-acetyltransferase [(pro-S)-carboxymethyl-forming, ADP-phosphorylating] (EC 2.3.3.8, 4.1.3.6), encoded by B649_05995 or B649_07200.
- H(+) + CO(2) + reduced ferredoxin + acetyl-CoA(4-) ⇌ CoA + oxidized ferredoxin + pyruvate in the intracellular. pyruvate:ferredoxin 2-oxidoreductase (CoA-acetylating) (EC 1.2.7.-, 1.2.7.1), encoded by B649_11040 or B649_11045 or B649_11050 or B649_11055 or B649_05415.
- pyruvate + ATP + bicarbonate ⇌ H(+) + oxaloacetate + ADP + phosphate in the intracellular. Pyruvate:carbon-dioxide ligase (ADP-forming) (EC 6.4.1.1), encoded by B649_04090 or B649_01470 or B649_01475.
- H(+) + NADH(2-) + oxaloacetate ⇌ NAD(+) + (S)-malate in the intracellular. (S)-malate:NAD+ oxidoreductase (EC 1.1.1.299, 1.1.1.37, 1.1.1.38), encoded by B649_06125.
- H2O + fumarate(2-) ⇌ (S)-malate in the intracellular. (S)-malate hydro-lyase (fumarate-forming) (EC 4.2.1.2), encoded by B649_06120.
- H(+) + oxaloacetate + GTP ⇌ CO(2) + GDP(2-) + phosphoenolpyruvate in the intracellular. GTP:oxaloacetate carboxy-lyase (adding GTP;phosphoenolpyruvate-forming) (EC 4.1.1.32), encoded by B649_10350.
- H(+) + CO(2) + phosphoenolpyruvate + IDP ⇌ ITP(3-) + oxaloacetate in the intracellular. ITP:oxaloacetate carboxy-lyase (adding ITP; phosphoenolpyruvate-forming) (EC 4.1.1.32, 4.1.1.49), encoded by B649_10350.
- H(+) + phosphate + IDP + succinyl-CoA(5-) ⇌ CoA + succinate(2-) + ITP(3-) in the intracellular. Succinate:CoA ligase (IDP-forming) (EC 6.2.1.4), encoded by B649_06110 or B649_06115.
- ADP + phosphate + succinyl-CoA(5-) ⇌ CoA + succinate(2-) + ATP in the intracellular. Succinate:CoA ligase (ADP-forming) (EC 6.2.1.4, 6.2.1.5), encoded by B649_06110 or B649_06115.
- H(+) + CoA + succinate(2-) + GTP ⇌ GDP(2-) + phosphate + succinyl-CoA(5-) in the intracellular. Succinate:CoA ligase (GDP-forming) (EC 6.2.1.4), encoded by B649_06110 or B649_06115.
- succinate(2-) + Ubiquinone ⇌ Ubiquinol + fumarate(2-) in the intracellular. Succinate:ubiquinone oxidoreductase (EC 1.3.5.1), encoded by B649_00180 or B649_00185 or B649_07285 or B649_07290.
- H(+) + oxalatosuccinate(3-) + NADPH ⇌ NADP(+) + isocitrate(3-) in the intracellular. Isocitrate:NADP+ oxidoreductase (EC 1.1.1.42), encoded by B649_06130.
- H2O + cis-aconitate(3-) ⇌ isocitrate(3-) in the intracellular. isocitrate hydro-lyase (cis-aconitate-forming) (EC 4.2.1.3), encoded by B649_05075.